Organism: Streptomyces armeniacus. Proteins placed by automatic annotation (unreviewed entries).

Sub-pathway: (S)-dihydroorotate from bicarbonate
Step 1 of 3: carbamoyl-phosphate synthase (glutamine-hydrolyzing) (EC 6.3.5.5); glutaminase (EC 3.5.1.2). Genes: carA (DVA86_06800, A0A345XL85)
  hydrogencarbonate + L-glutamine + 2 ATP + H2O = carbamoyl phosphate + L-glutamate + 2 ADP + phosphate + 2 H(+) [RHEA:18633]
  L-glutamine + H2O = L-glutamate + NH4(+) [RHEA:15889]
Step 1 of 3: carbamoyl-phosphate synthase (glutamine-hydrolyzing) (EC 6.3.5.5); carbamoyl-phosphate synthase (ammonia) (EC 6.3.4.16). Genes: carB (DVA86_06805, A0A345XL86)
  hydrogencarbonate + L-glutamine + 2 ATP + H2O = carbamoyl phosphate + L-glutamate + 2 ADP + phosphate + 2 H(+) [RHEA:18633]
  hydrogencarbonate + NH4(+) + 2 ATP = carbamoyl phosphate + 2 ADP + phosphate + 2 H(+) [RHEA:18029]
Step 2 of 3: aspartate carbamoyltransferase (EC 2.1.3.2). Genes: pyrB (DVA86_06785, A0A345XL83)
  carbamoyl phosphate + L-aspartate = N-carbamoyl-L-aspartate + phosphate + H(+) [RHEA:20013]
Step 3 of 3: dihydroorotase (EC 3.5.2.3). Genes: pyrC (DVA86_06790, A0A345XL84)
  (S)-dihydroorotate + H2O = N-carbamoyl-L-aspartate + H(+) [RHEA:24296]

Sub-pathway: orotate from (S)-dihydroorotate (quinone route)
Step 1 of 1: dihydroorotate dehydrogenase (quinone) (EC 1.3.5.2). Genes: pyrD (DVA86_06810, A0A345XZS4)
  (S)-dihydroorotate + a quinone = orotate + a quinol [RHEA:30187]

Sub-pathway: UMP from orotate
Step 1 of 2: orotate phosphoribosyltransferase (EC 2.4.2.10). Genes: pyrE (DVA86_03230, A0A345XJI6)
  orotidine 5'-phosphate + diphosphate = orotate + 5-phospho-alpha-D-ribose 1-diphosphate [RHEA:10380]
Step 2 of 2: orotidine-5'-phosphate decarboxylase (EC 4.1.1.23). Genes: pyrF (DVA86_06815, A0A345XL87)
  orotidine 5'-phosphate + H(+) = UMP + CO2 [RHEA:11596]

Pathway: UMP biosynthesis via de novo pathway (pyrimidine metabolism) in Streptomyces armeniacus.
